Transferases: transferring nitrogenous groups (EC 2.6) in the metabolic network rhea_THEMA of Thermotoga maritima (strain ATCC 43589 / DSM 3109 / JCM 10099 / NBRC 100826 / MSB8)

- serine--pyruvate transaminase: L-alanine + 3-hydroxypyruvate <=> pyruvate + L-serine [generic compartment 1]. Genes: THEMA_07315. EC 2.6.1.51
- glutamine--fructose-6-phosphate transaminase (isomerizing): beta-D-fructose 6-phosphate + L-glutamine <=> alpha-D-glucosamine 6-phosphate + L-glutamate [generic compartment 1]. Genes: TM_0148. EC 2.6.1.16
- branched-chain-amino-acid transaminase: (S)-3-methyl-2-oxopentanoate + L-glutamate <=> L-isoleucine + 2-oxoglutarate [generic compartment 1]. Genes: TM_0831. EC 2.6.1.42
- aspartate transaminase: L-aspartate + 2-oxoglutarate <=> oxaloacetate + L-glutamate [generic compartment 1]. Genes: TM_1255. EC 2.6.1.1
- branched-chain-amino-acid transaminase: L-leucine + 2-oxoglutarate <=> 4-methyl-2-oxopentanoate + L-glutamate [generic compartment 1]. Genes: TM_0831. EC 2.6.1.42
- acetylornithine transaminase: N-acetyl-L-glutamate 5-semialdehyde + L-glutamate <=> 2-oxoglutarate + N(2)-acetyl-L-ornithine [generic compartment 1]. Genes: TM_1785. EC 2.6.1.11
- histidinol-phosphate transaminase: 2-oxoglutarate + L-histidinol phosphate <=> 3-(imidazol-4-yl)-2-oxopropyl phosphate + L-glutamate [generic compartment 1]. Genes: TM_1040. EC 2.6.1.9
- branched-chain-amino-acid transaminase: L-valine + 2-oxoglutarate <=> 3-methyl-2-oxobutanoate + L-glutamate [generic compartment 1]. Genes: TM_0831. EC 2.6.1.42
